2589786.3 (emmamglass/ProbioticsAndWomensHealth): Pentose and glucuronate interconversions
Organism: Streptococcus shenyangsis
6 reactions and 6 genes.
The model file names no subsystems; reactions are grouped by the subsystem or pathway that their identifiers have in BiGG, VMH, KEGG or MetaCyc, so a group may be only a fragment of its pathway.
Identifiers like snx:SPNOXC18450 are KEGG genes, often of other species, which seem to stand in for this genome's matching genes.

1. GALU, EC 2.7.7.9
   UTP + Glucose-1-phosphate <=> UDP-glucose + PPi  (cytosol)
   Genes: snx:SPNOXC18450

2. CTP:D-ribitol-5-phosphate cytidylyltransferase, EC 2.7.7.40
   Ribitol 5-phosphate + CTP <=> CDP-ribitol + PPi  (cytosol)
   Genes: std:SPPN_06315

3. L-ribulose-5-phosphate 4-epimerase, EC 5.1.3.4
   L-ribulose-5-phosphate <=> D-Xylulose5-phosphate  (cytosol)
   Genes: smb:smi_0224

4. Ribulose Phosphate 3 Epimerase, EC 5.-.-.-, 5.1.3.1, 5.1.3.22
   L-ribulose-5-phosphate <=> L-Xylulose 5-phosphate  (cytosol)
   Genes: snm:SP70585_2120

5. D-Ribitol-5-phosphate:NADP+ 2-oxidoreductase, EC 1.1.1.137, 1.1.1.405
   NADP + Ribitol 5-phosphate <=> NADPH + H+ + D-Ribulose5-phosphate  (cytosol)
   Genes: sgw:D7D53_03565

6. 3-dehydro-L-gulonate-6-phosphate carboxy-lyase, EC 4.1.1.85
   3-keto-L-gulonate-6-phosphate + H+ => CO2 + L-Xylulose 5-phosphate  (cytosol)
   Genes: spx:SPG_1949